Pathway: Fatty acid degradation - Corynebacterium mustelae
KEGG pathway cmv00071
Organism: Corynebacterium mustelae (Prokaryotes > Bacteria > Actinomycetota > Corynebacterium)
Derived from the reference map by orthology, which does not show that the pathway is active here.
Class: Metabolism > Lipid metabolism

## Reactions
* trans-Hexadec-2-enoyl-CoA <=> (S)-3-Hydroxyhexadecanoyl-CoA. (S)-3-Hydroxyhexadecanoyl-CoA <=> trans-Hexadec-2-enoyl-CoA + H2O (R04738, EC 4.2.1.17). Catalysed by enoyl-CoA hydratase: fadB1 (CMUST_05250).
* (S)-3-Hydroxyhexadecanoyl-CoA <=> 3-Oxopalmitoyl-CoA. (S)-3-Hydroxyhexadecanoyl-CoA + NAD+ <=> 3-Oxopalmitoyl-CoA + NADH + H+ (R04737, EC 1.1.1.35). Catalysed by 3-hydroxyacyl-CoA dehydrogenase: CMUST_11990.
* trans-Tetradec-2-enoyl-CoA <=> (S)-3-Hydroxytetradecanoyl-CoA. (S)-3-Hydroxytetradecanoyl-CoA <=> trans-Tetradec-2-enoyl-CoA + H2O (R04740, EC 4.2.1.17). Catalysed by enoyl-CoA hydratase: fadB1.
* (S)-3-Hydroxytetradecanoyl-CoA <=> 3-Oxotetradecanoyl-CoA. (S)-3-Hydroxytetradecanoyl-CoA + NAD+ <=> 3-Oxotetradecanoyl-CoA + NADH (R04739, EC 1.1.1.35). Catalysed by 3-hydroxyacyl-CoA dehydrogenase: CMUST_11990.
* 2-trans-Dodecenoyl-CoA <=> (S)-3-Hydroxydodecanoyl-CoA. (S)-3-Hydroxydodecanoyl-CoA <=> 2-trans-Dodecenoyl-CoA + H2O (R04170, EC 4.2.1.17). Catalysed by enoyl-CoA hydratase: fadB1.
* (S)-3-Hydroxydodecanoyl-CoA <=> 3-Oxododecanoyl-CoA. (S)-3-Hydroxydodecanoyl-CoA + NAD+ <=> 3-Oxododecanoyl-CoA + NADH + H+ (R04741, EC 1.1.1.35). Catalysed by 3-hydroxyacyl-CoA dehydrogenase: CMUST_11990.
* trans-Dec-2-enoyl-CoA <=> (S)-Hydroxydecanoyl-CoA. (S)-Hydroxydecanoyl-CoA <=> trans-Dec-2-enoyl-CoA + H2O (R04744, EC 4.2.1.17). Catalysed by enoyl-CoA hydratase: fadB1.
* (S)-Hydroxydecanoyl-CoA <=> 3-Oxodecanoyl-CoA. (S)-Hydroxydecanoyl-CoA + NAD+ <=> 3-Oxodecanoyl-CoA + NADH + H+ (R04743, EC 1.1.1.35). Catalysed by 3-hydroxyacyl-CoA dehydrogenase: CMUST_11990.
* trans-Oct-2-enoyl-CoA <=> (S)-3-Hydroxyoctanoyl-CoA. (S)-3-Hydroxyoctanoyl-CoA <=> trans-Oct-2-enoyl-CoA + H2O (R04746, EC 4.2.1.17). Catalysed by enoyl-CoA hydratase: fadB1.
* (S)-3-Hydroxyoctanoyl-CoA <=> 3-Oxooctanoyl-CoA. (S)-3-Hydroxyoctanoyl-CoA + NAD+ <=> 3-Oxooctanoyl-CoA + NADH + H+ (R04745, EC 1.1.1.35). Catalysed by 3-hydroxyacyl-CoA dehydrogenase: CMUST_11990.
* trans-Hex-2-enoyl-CoA <=> (S)-Hydroxyhexanoyl-CoA. (S)-Hydroxyhexanoyl-CoA <=> trans-Hex-2-enoyl-CoA + H2O (R04749, EC 4.2.1.17). Catalysed by enoyl-CoA hydratase: fadB1.
* (S)-Hydroxyhexanoyl-CoA <=> 3-Oxohexanoyl-CoA. (S)-Hydroxyhexanoyl-CoA + NAD+ <=> 3-Oxohexanoyl-CoA + NADH + H+ (R04748, EC 1.1.1.35). Catalysed by 3-hydroxyacyl-CoA dehydrogenase: CMUST_11990.
* 3-Oxohexanoyl-CoA <=> Butanoyl-CoA + Acetyl-CoA. Acetyl-CoA + Butanoyl-CoA <=> CoA + 3-Oxohexanoyl-CoA (R01177, EC 2.3.1.9). Catalysed by acetyl-CoA C-acetyltransferase: CMUST_05230, phbA (CMUST_11995).
* Crotonoyl-CoA <=> (S)-3-Hydroxybutanoyl-CoA. (S)-3-Hydroxybutanoyl-CoA <=> Crotonoyl-CoA + H2O (R03026, EC 4.2.1.17). Catalysed by enoyl-CoA hydratase: fadB1.
* (S)-3-Hydroxybutanoyl-CoA <=> Acetoacetyl-CoA. (S)-3-Hydroxybutanoyl-CoA + NAD+ <=> Acetoacetyl-CoA + NADH + H+ (R01975, EC 1.1.1.35). Catalysed by 3-hydroxyacyl-CoA dehydrogenase: CMUST_11990.
* Acetoacetyl-CoA <=> Acetyl-CoA. 2 Acetyl-CoA <=> CoA + Acetoacetyl-CoA (R00238, EC 2.3.1.9). Catalysed by acetyl-CoA C-acetyltransferase: CMUST_05230, phbA.
* Hexadecanoic acid <=> Palmitoyl-CoA. ATP + Hexadecanoic acid + CoA <=> AMP + Palmitoyl-CoA + Diphosphate (R01280, EC 6.2.1.3). Catalysed by long-chain-fatty-acid---CoA ligase: fadD15 (CMUST_11635), CMUST_01535.
* Glutaryl-CoA => Crotonoyl-CoA. Glutaryl-CoA + FAD <=> FADH2 + Crotonoyl-CoA + CO2 (R02487, EC 1.3.8.6). Catalysed by glutaryl-CoA dehydrogenase: fadE2 (CMUST_05275), CMUST_12000.
* Primary alcohol <=> Aldehyde. Primary alcohol + NAD+ <=> Aldehyde + NADH + H+ (R00623, EC 1.1.1.1). Catalysed by alcohol dehydrogenase, propanol-preferring: CMUST_13755.
* Oxidized rubredoxin => Reduced rubredoxin. 2 Reduced rubredoxin + NAD+ + H+ <=> 2 Oxidized rubredoxin + NADH (R02000, EC 1.18.1.3). Catalysed by 3-phenylpropionate/trans-cinnamate dioxygenase ferredoxin reductase component: hcaD (CMUST_15090).

## Modules complete in this genome
* beta-Oxidation, acyl-CoA synthesis (M00086)
